tetrahydrofolate biosynthesis I

Organism: Oropetium thomaeum
Source: OthomaeumCyc enzyme list, placed on PMN pathways by enzyme name (computationally predicted pathway/genome database)

Identifier: PWY-6614
Synonyms: folic acid biosynthesis I; folate biosynthesis I; THF biosynthesis I
Pathway class: Folate Biosynthesis
Linked pathways: 5,6,7,8-tetrahydrofolate -> folate polyglutamylation; (7,8-dihydropterin-6-yl)methyl diphosphate -> 6-hydroxymethyl-dihydropterin diphosphate biosynthesis I; 4-aminobenzoate -> 4-aminobenzoate biosynthesis; a tetrahydrofolate -> folate polyglutamylation
Evidence in the reference record: experimental

Summary (from the reference record of this pathway):
General Background Tetrahydrofolate (vitamin B9) and its derivatives, commonly termed folates, are essential cofactors that facilitate the transfer of one-carbon units from donor molecules into important biosynthetic pathways leading to methionine, purine, and pyrimidine biosynthesis. Folates also mediate the interconversion of serine and glycine, play a role in histidine catabolism [PMID 11001804], and in plants are also involved in photorespiration, amino acid metabolism and chloroplastic protein biosynthesis [PMID 11960743] [PMID 12644692]. Folates are abundant in green leaves, and folic acid was initially isolated from a large amount (four tons) of spinach leaves. The name folate is derived from the Latin folium (leaf) [PMID 3067148]. Folates are modified by the addition of glutamate moieties conjugated one to another via a series of γ-glutamyl links to form an oligo-γ-glutamyl tail. The polyglutamylated forms are usually preferred by the enzymes that use folates since the turnover rate of those compounds is markedly increased [PMID 9190084]. In addition, in eukaryotic cells the glutamylated forms of folate facilitate the retention of the vitamin within the cell and its subcellular compartments [PMID 1916088]. The product of this pathway, tetrahydropteroyl mono-L-glutamate (tetrahydropteroylmonoglutamate, H4PteGlu1, THF), is merely the parent structure of this large family of coenzymes. Members of the family differ in the oxidation state of the pteridine ring, the character of the one-carbon substituent at the N5 and N10 positions (see folate transformations I), and the number of conjugated glutamate residues (see folate polyglutamylation). About This Pathway This pathway for the de novo biosynthesis of folates is found in bacteria, fungi, and plants. Folates are tripartite molecules and are made up of a pterin, 4-aminobenzoate and L-glutamate moieties. The first two are synthesized from GTP and chorismate, respectively (see pathway 6-hydroxymethyl-dihydropterin diphosphate biosynthesis I for the biosynthesis of the former). The consecutive action of the FolK, FolP, FolC, and FolA enzymes finally produces the final product, tetrahydropteroyl mono-L-glutamate [PMID 12039964]. In plants the pterin moiety is formed from GTP in the cytosol, which couples to pABA (synthesized in plastids) in mitochondria followed by subsequent glutamylation and reduction steps which may take place in cytosol, mitochondria and plastids [PMID 11960743, 11752472]. The recent discovery that folylpolyglutamate synthases are present in cytosol, mitochondria and plastids with each of them encoded by a different gene in Arabidopsis thaliana [PMID 11752472] points to the fact that at least parts of the pathway can be carried out independently in those compartments. In addition to the de novo pathway, many organisms also possess salvage pathways that are used to re-synthesize tetrahydrofolate from breakdown products of folates in the cell, such as 5 or 10-formyl-tetrahydrofolate. About Folates In Animals While plants and many microorganisms can synthesize folate coenzymes by the de novo synthesis pathway, vertebrates are absolutely dependent on nutritional sources, making folate a vitamin. Food folates exist mainly as N5-methyl-tetrahydropteroyl mono-L-glutamate (5-methyl-H4PteGlun) and 10-formyl-tetrahydrofolate mono-L-glutamate (formyl-H4PteGlun) [PMID 405403]. Polyglutamyl folates are hydrolyzed to folylmonoglutamates by γ-glutamyl hydrolase, and metabolized within the enterocyte into 5-methyl-H4PteGlu1. This monoglutamyl folate coenzyme is the plasma form of the vitamin [PMID 13906633, 2736319], and is transported to peripheral tissues where it is demethylated by the vitamin B12-dependent folylpolyglutamate γ-glutamyl hydrolase to monoglutamyl tetrahydrofolate (H4PteGlu1). Insufficient supply of the vitamin in vertebrates leads to anemia in adults, and has been shown to cause neural tube malformation in human embryos [PMID 11744531]. In addition, folate defficiency has been linked to a number of other birth defects, several types of cancer, dementia, affective disorders, Down's syndrom, and serious conditions affecting pregnancy outcome (for a review, see [PMID 11001804]).

Reaction steps:
1. (7,8-dihydropterin-6-yl)methyl diphosphate + 4-aminobenzoate => 7,8-dihydropteroate + diphosphate (EC 2.5.1.15; H2PTEROATESYNTH-RXN)
   enzyme: dihydropteroate synthase, encoded by Oropetium_20150105_10559
2. L-glutamate + 7,8-dihydropteroate + ATP => H+ + 7,8-dihydrofolate monoglutamate + phosphate + ADP (EC 6.3.2.12; DIHYDROFOLATESYNTH-RXN)
   enzyme: dihydrofolate synthetase, encoded by Oropetium_20150105_26144
3. a 7,8-dihydrofolate + NADPH + H+ => a tetrahydrofolate + NADP+ (EC 1.5.1.3; DIHYDROFOLATEREDUCT-RXN)
   enzyme: dihydrofolate reductase, encoded by Oropetium_20150105_26924, Oropetium_20150105_16894, Oropetium_20150105_20749

Genes (5): Oropetium_20150105_10559, Oropetium_20150105_26144, Oropetium_20150105_26924, Oropetium_20150105_16894, Oropetium_20150105_20749
